One subsystem of EMBL GEMs Streptomyces vietnamensis GIM4 0001, a genome-scale metabolic model of Streptomyces vietnamensis GIM4 0001: 3 reactions and 4 genes.
The model file names no subsystems; reactions are grouped by the subsystem or pathway that their identifiers have in BiGG, VMH, KEGG or MetaCyc, so a group may be only a fragment of its pathway.

1. ACP1 FMN, EC 3.1.3.2
   FMN + H2O => Phosphate + Riboflavin  (cytosol)
   Genes: WP_041133244.1 or WP_052499479.1

2. GTP cyclohydrolase II
   GTP + 3 H2O => Formate + 2 H+ + Diphosphate + 2 5 Diamino 6 hydroxy 4 5 phosphoribosylamino pyrimidine  (cytosol)
   Genes: WP_041128204.1

3. Diaminohydroxyphosphoribosylaminopyrimidine deaminase
   H+ + H2O + 2 5 Diamino 6 hydroxy 4 5 phosphoribosylamino pyrimidine => 5-Amino-6-(5'-phosphoribosylamino)uracil + Ammonium  (cytosol)
   Genes: WP_041128207.1

Subsystem: Riboflavin metabolism